Organism: Lotus japonicus
Source: MapMan bin assignment (MapMan store resource 543)

Genes assigned to this bin (1):
- lotjagi4g1v0408800

MapMan bin: Phytohormone action > ethylene > perception and signal transduction > regulatory protein (TRP1) of receptor activity
Identifier: 11.5.2.3
Parent bin: Phytohormone action > ethylene > perception and signal transduction
